Organism: Setaria italica
Source: MapMan bin assignment (PLAZA 5.0)

Genes assigned to this bin (1):
- Seita.9G092700

MapMan bin: Photosynthesis > photophosphorylation > chlororespiration > NADH dehydrogenase-like (NDH) complex > assembly and maintenance > assembly factor (NDF5)
Identifier: 1.1.8.1.6.7
Parent bin: Photosynthesis > photophosphorylation > chlororespiration > NADH dehydrogenase-like (NDH) complex > assembly and maintenance
